A KEGG organism pathway
Organism: Mycobacteroides stephanolepidis (Prokaryotes > Bacteria > Actinomycetota > Mycobacteroides)
The steps and any description are KEGG's general ones. This genome's genes are matched to them by orthology.

Reactions:
* 5-Carboxy-2-pentenoyl-CoA => (3S)-3-Hydroxyadipyl-CoA. 5-Carboxy-2-pentenoyl-CoA + H2O <=> (3S)-3-Hydroxyadipyl-CoA (R06942, EC 4.2.1.17). Catalysed by enoyl-CoA hydratase: MSTE_01153, MSTE_02678, MSTE_03362; 3-hydroxyacyl-CoA dehydrogenase / enoyl-CoA hydratase / 3-hydroxybutyryl-CoA epimerase: MSTE_00783.
* (3S)-3-Hydroxyadipyl-CoA => 3-Oxoadipyl-CoA. (3S)-3-Hydroxyadipyl-CoA + NAD+ <=> 3-Oxoadipyl-CoA + NADH + H+ (R06941, EC 1.1.1.35). Catalysed by 3-hydroxyacyl-CoA dehydrogenase / enoyl-CoA hydratase / 3-hydroxybutyryl-CoA epimerase: MSTE_00783.
* Cyclohexane => Cyclohexanol. Cyclohexane + Oxygen + NADH + H+ <=> Cyclohexanol + NAD+ + H2O (R06945, EC 1.14.15.3). Catalysed by alkane 1-monooxygenase: MSTE_03730.

This pathway is Caprolactam degradation - Mycobacteroides stephanolepidis.
KEGG pathway mste00930
Class: Metabolism > Xenobiotics biodegradation and metabolism
